EMBL GEMs Sinosporangium album CPCC 201354: Amino Acid Metabolism
Organism: Sinosporangium album CPCC 201354
3 reactions and 5 genes.
The model file names no subsystems; reactions are grouped by the subsystem or pathway that their identifiers have in BiGG, VMH, KEGG or MetaCyc, so a group may be only a fragment of its pathway.

reaction | equation | compartment | EC | gene rule | PMID
ALAD_L: L-alanine dehydrogenase | L-Alanine + H2O + NAD+ -> H+ + NADH + Ammonium + Pyruvate | cytosol | 1.4.1.1 | WP_093167995.1 | -
PLPS: Pyridoxal-5-phosphate synthase | Glyceraldehyde 3-phosphate + L-Glutamine + Alpha-D-Ribose 5-phosphate -> L-Glutamate + H+ + 3 H2O + Phosphate + Pyridoxal 5'-phosphate | cytosol | - | WP_093174669.1 and WP_093174673.1 | -
ORNTAC: Ornithine transacetylase | N2-Acetyl-L-ornithine + L-Glutamate <-> N-Acetyl-L-glutamate + Ornithine | cytosol | 2.3.1.35 | WP_093172084.1 or WP_093175536.1 | -